Organism: Pauljensenia hongkongensis. Proteins placed by automatic annotation (unreviewed entries).

Member: 3-isopropylmalate dehydratase (EC 4.2.1.33). Genes: leuC (BH719_02785, A0A1D8B4C8)
  (2R,3S)-3-isopropylmalate = (2S)-2-isopropylmalate [RHEA:32287]

Pathway: propanoate degradation (organic acid metabolism) in Pauljensenia hongkongensis.
